Pathway: Oxidative phosphorylation - Defluviitoga tunisiensis
KEGG pathway dtn00190
Organism: Defluviitoga tunisiensis (Prokaryotes > Bacteria > Thermotogota > Defluviitoga)
The steps and any description are KEGG's general ones. This genome's genes are matched to them by orthology.
Class: Metabolism > Energy metabolism

[Reactions]
- Ubiquinone + NADH + H+ => Ubiquinol + NAD+. Ubiquinone + NADH + H+ + 4 H+ <=> Ubiquinol + NAD+ + 4 H+ (R11945, EC 7.1.1.2). Catalysed by NADH-quinone oxidoreductase subunit F: DTL3_0798; NADH-quinone oxidoreductase subunit G: hndD1 (DTL3_0216).

[Other genes on the map]
- atpA (DTL3_0196): ATP synthase subunit alpha [K02111; EC 7.1.2.2, 7.2.2.1]
- atpD (DTL3_0198): ATP synthase subunit beta [K02112; EC 7.1.2.2, 7.2.2.1]
- DTL3_0197: ATP synthase F1 subunit gamma [K02115]
- atpH (DTL3_0195): ATP synthase subunit delta [K02113]
- DTL3_0199: ATP synthase F1 subunit epsilon [K02114]
- DTL3_0192: F0F1 ATP synthase subunit A [K02108]
- atpF (DTL3_0194): ATP synthase subunit b [K02109]
- DTL3_0193: putative membrane protein [K02110]

[Modules complete in this genome]
- F-type ATPase, prokaryotes and chloroplasts (M00157)
